NAD(+) biosynthesis in Tessaracoccus flavescens

Class: Cofactor biosynthesis. Proteins placed by automatic annotation (unreviewed entries).

Sub-pathway: nicotinate D-ribonucleotide from nicotinate
Step 1 of 1: nicotinate phosphoribosyltransferase (EC 6.3.4.21). Genes: BW733_13650 (A0A1Q2D0C6)
  5-phospho-alpha-D-ribose 1-diphosphate + nicotinate + ATP + H2O = nicotinate beta-D-ribonucleotide + ADP + phosphate + diphosphate [RHEA:36163]

Sub-pathway: deamido-NAD(+) from nicotinate D-ribonucleotide
Step 1 of 1: nicotinate-nucleotide adenylyltransferase (EC 2.7.7.18). Genes: nadD (BW733_01230, A0A1Q2CU85)
  nicotinate beta-D-ribonucleotide + ATP + H(+) = deamido-NAD(+) + diphosphate [RHEA:22860]

Sub-pathway: NAD(+) from deamido-NAD(+) (L-Gln route)
Step 1 of 1: NAD(+) synthase (glutamine-hydrolyzing) (EC 6.3.5.1). Genes: nadE (BW733_09655, A0A1Q2CYE4)
  deamido-NAD(+) + L-glutamine + ATP + H2O = L-glutamate + AMP + diphosphate + NAD(+) + H(+) [RHEA:24384]
